# Protein translocation > peroxisome > importomer translocation system > receptor export system > PEX1-PEX6 membrane anchor component PEX26

Organism: Fragaria vesca
Source: MapMan bin assignment (PLAZA 5.0)

Genes assigned to this bin (1):
- FvH4_6g26940

Identifier: 23.4.1.5.2
Parent bin: Protein translocation > peroxisome > importomer translocation system > receptor export system
